fatty acid beta-oxidation V (unsaturated, odd number, di-isomerase-dependent)

Organism: Zostera marina
Source: ZmarinaCyc enzyme list, placed on PMN pathways by enzyme name (computationally predicted pathway/genome database)

Steps:
1. a (5Z)-alkan-5-enoyl-CoA + dioxygen => a (2E,5Z)-alka-2,5-dienoyl-CoA + hydrogen peroxide (EC 1.3.3.6; RXN-12518)
   enzyme: fatty-acyl coenzyme A oxidase, encoded by Zosma06g05480, Zosma06g05490
2. a (2E,5Z)-alka-2,5-dienoyl-CoA <=> a (3E,5Z)-alka-3,5-dienoyl-CoA (EC 5.3.3.8; RXN-12519)
   no enzyme is linked to this step in the database
3. a (3E,5Z)-alka-3,5-dienoyl-CoA => a (2E,4E)-2,4-dienoyl-CoA (EC 5.3.3.21; RXN-12520)
   enzyme: Delta3,5-Delta2,4-dienoyl-CoA isomerase, encoded by Zosma02g23070
4. a (2E,4E)-2,4-dienoyl-CoA + NADPH => a (3E)-3-enoyl-CoA + NADP+ (EC 1.3.1.34; RXN-12521)
   no enzyme is linked to this step in the database
5. a (3E)-3-enoyl-CoA <=> a (2E)-2-enoyl-CoA (EC 5.3.3.8; RXN-7836)
   enzyme: enoyl-CoA isomerase, encoded by Zosma05g13490, Zosma03g25200, Zosma06g21610, Zosma05g04020

Genes (7): Zosma06g05480, Zosma06g05490, Zosma02g23070, Zosma05g13490, Zosma03g25200, Zosma06g21610, Zosma05g04020

Identifier: PWY-6837
Pathway class: Fatty Acid Degradation
Linked pathways: a (2E)-2-enoyl-CoA -> fatty acid β-oxidation (peroxisome); a (5Z)-alkan-5-enoyl-CoA -> fatty acid β-oxidation (peroxisome)
Evidence in the reference record: computational

Summary (from the reference record of this pathway):
This is an alternative degradation route of fatty acids with cis-double bonds on odd-number carbons, for example, oleate, that was proposed after the identification of a delta3,5-delta2,4-dienoyl-CoA isomerase from yeast [PMID 10455114]. The physiological role of the yeast DCI1 however remains unclear since yeast mutants with a deletion in DCI1 showed no deficiency in utilization of oleate [PMID 10455114]. Later, this pathway was thought to be present in Arabidopsis based on the identification of the Arabidopsis DCI1 [PMID 16040662, 17434787]. No genetics data are available for the Arabidopsis DCI1 thus its physiological role in fatty acid degradation is still unclear. In this pathway, unsaturated fatty acids with cis-double bonds on odd-number carbons (i.e. a double bond on the 9th position in the case of oleate) are converted to cis-5-enoyl-CoA after two rounds of core beta oxidation cycle. Instead of continuing for another round of core beta-oxidation cycle which would yield cis-3-enoyl-CoA to enter fatty acid β-oxidation III (unsaturated, odd number), cis-5-enoyl-CoA once being oxidized to trans-2,cis-5-dienoyl-CoA exits the core beta oxidation. It is converted to trans-3,cis-5-dienoyl-CoA by delta3,delta2-enoyl-CoA isomerase. Trans-3,cis-5-dienoyl-CoA is then converted by the di-isomerase delta3,5-delta2,4-dienoyl-CoA isomerase to trans-2,trans-4-dienoyl-CoA. The latter is further converted to trans-3-enoyl-CoA by 2,4-dienoyl-CoA reductase. Finally, trans-3-enoyl-CoA is converted to trans-2-enoyl-CoA to reenter core beta oxidation for complete degradation.
